Nonribosomal peptide structures - Sphingomonas rhizophila
KEGG pathway srhi01054
Organism: Sphingomonas rhizophila (Prokaryotes > Bacteria > Alphaproteobacteria > Sphingomonas)
Derived from the reference map by orthology, which does not show that the pathway is active here.
Class: Metabolism > Metabolism of terpenoids and polyketides

## Genes
  H9L12_03815: amino acid racemase [K01779; EC 5.1.1.13]

## Compounds on the reference map, across all species
L-Serine; Viomycin; Bleomycin B2; Microcystin LR; Gramicidin S; Pristinamycin IA; Mycosubtilin; Tyrocidine; Fengycin; Surfactin; Lichenysin D; Iturin A; Bacillomycin D; Syringomycin; Bacitracin A; Aminomalonyl-[acp]; Colibactin
